CDP-diacylglycerol biosynthesis in Chordeiles acutipennis

Class: Phospholipid metabolism. Proteins placed by automatic annotation (unreviewed entries).

Sub-pathway: CDP-diacylglycerol from sn-glycerol 3-phosphate
Step 3 of 3: phosphatidate cytidylyltransferase (EC 2.7.7.41). Genes: Cds1 (CHOACU_R10019, A0A7L0UEZ8)
  a 1,2-diacyl-sn-glycero-3-phosphate + CTP + H(+) = a CDP-1,2-diacyl-sn-glycerol + diphosphate [RHEA:16229]
  1-hexadecanoyl-2-(5Z,8Z,11Z,14Z-eicosatetraenoyl)-sn-glycero-3-phosphate + CTP + H(+) = 1-hexadecanoyl-2-(5Z,8Z,11Z,14Z-eicosatetraenoyl)-sn-glycero-3-cytidine-5'-diphosphate + diphosphate [RHEA:45652]
  1,2-di-(9Z-octadecenoyl)-sn-glycero-3-phosphate + CTP + H(+) = 1,2-di-(9Z-octadecenoyl)-sn-glycero-3-cytidine-5'-diphosphate + diphosphate [RHEA:45676]
  1-octadecanoyl-2-(4Z,7Z,10Z,13Z,16Z,19Z-docosahexaenoyl)-sn-glycero-3-phosphate + CTP + H(+) = 1-octadecanoyl-2-(4Z,7Z,10Z,13Z,16Z,19Z-docosahexaenoyl)-sn-glycero-3-cytidine-5'-diphosphate + diphosphate [RHEA:45668]
  1,2-di-(5Z,8Z,11Z,14Z)-eicosatetraenoyl-sn-glycero-3-phosphate + CTP + H(+) = 1,2-di-(5Z,8Z,11Z,14Z-eicosatetraenoyl)-sn-glycero-3-cytidine-5'-diphosphate + diphosphate [RHEA:45656]
  1-octadecanoyl-2-(9Z-octadecenoyl)-sn-glycero-3-phosphate + CTP + H(+) = 1-octadecanoyl-2-(9Z-octadecenoyl)-sn-glycero-3-cytidine-5'-diphosphate + diphosphate [RHEA:45664]
  1-octadecanoyl-2-(9Z,12Z-octadecadienoyl)-sn-glycero-3-phosphate + CTP + H(+) = 1-octadecanoyl-2-(9Z,12Z-octadecadienoyl)-sn-glycero-3-cytidine-5'-diphosphate + diphosphate [RHEA:45660]
  1-octadecanoyl-2-(5Z,8Z,11Z,14Z-eicosatetraenoyl)-sn-glycero-3-phosphate + CTP + H(+) = 1-octadecanoyl-2-(5Z,8Z,11Z,14Z-eicosatetraenoyl)-sn-glycero-3-cytidine-5'-diphosphate + diphosphate [RHEA:45648]
  1,2-di-(9Z,12Z-octadecadienoyl)-sn-glycero-3-phosphate + CTP + H(+) = 1,2-di-(9Z,12Z-octadecadienoyl)-sn-glycero-3-cytidine-5'-diphosphate + diphosphate [RHEA:45672]
Step 3 of 3: phosphatidate cytidylyltransferase (EC 2.7.7.41). Genes: Cds2 (CHOACU_R09926, A0A7L0UFS0)
  a 1,2-diacyl-sn-glycero-3-phosphate + CTP + H(+) = a CDP-1,2-diacyl-sn-glycerol + diphosphate [RHEA:16229]
  1,2-di-(9Z-octadecenoyl)-sn-glycero-3-phosphate + CTP + H(+) = 1,2-di-(9Z-octadecenoyl)-sn-glycero-3-cytidine-5'-diphosphate + diphosphate [RHEA:45676]
  1-hexadecanoyl-2-(5Z,8Z,11Z,14Z-eicosatetraenoyl)-sn-glycero-3-phosphate + CTP + H(+) = 1-hexadecanoyl-2-(5Z,8Z,11Z,14Z-eicosatetraenoyl)-sn-glycero-3-cytidine-5'-diphosphate + diphosphate [RHEA:45652]
  1-octadecanoyl-2-(5Z,8Z,11Z,14Z-eicosatetraenoyl)-sn-glycero-3-phosphate + CTP + H(+) = 1-octadecanoyl-2-(5Z,8Z,11Z,14Z-eicosatetraenoyl)-sn-glycero-3-cytidine-5'-diphosphate + diphosphate [RHEA:45648]
  1-octadecanoyl-2-(9Z-octadecenoyl)-sn-glycero-3-phosphate + CTP + H(+) = 1-octadecanoyl-2-(9Z-octadecenoyl)-sn-glycero-3-cytidine-5'-diphosphate + diphosphate [RHEA:45664]
  1,2-di-(9Z,12Z-octadecadienoyl)-sn-glycero-3-phosphate + CTP + H(+) = 1,2-di-(9Z,12Z-octadecadienoyl)-sn-glycero-3-cytidine-5'-diphosphate + diphosphate [RHEA:45672]
  1-octadecanoyl-2-(4Z,7Z,10Z,13Z,16Z,19Z-docosahexaenoyl)-sn-glycero-3-phosphate + CTP + H(+) = 1-octadecanoyl-2-(4Z,7Z,10Z,13Z,16Z,19Z-docosahexaenoyl)-sn-glycero-3-cytidine-5'-diphosphate + diphosphate [RHEA:45668]
  1-octadecanoyl-2-(9Z,12Z-octadecadienoyl)-sn-glycero-3-phosphate + CTP + H(+) = 1-octadecanoyl-2-(9Z,12Z-octadecadienoyl)-sn-glycero-3-cytidine-5'-diphosphate + diphosphate [RHEA:45660]
  1,2-di-(5Z,8Z,11Z,14Z)-eicosatetraenoyl-sn-glycero-3-phosphate + CTP + H(+) = 1,2-di-(5Z,8Z,11Z,14Z-eicosatetraenoyl)-sn-glycero-3-cytidine-5'-diphosphate + diphosphate [RHEA:45656]

Not placed at a step:
Other members. Genes: Tamm41 (CHOACU_R12427, A0A7L0U5R1)
